# beta-Lactam resistance - Streptomyces drozdowiczii
KEGG pathway sdrz01501
Organism: Streptomyces drozdowiczii (Prokaryotes > Bacteria > Actinomycetota > Streptomyces)
Derived from the reference map by orthology, which does not show that the pathway is active here.
Class: Human Diseases > Drug resistance: antimicrobial

Interactions and regulation (reference wiring, genes placed by orthology):
- Key: -> activation, -| inhibition, => induced expression, =| repressed expression, --- binding, -+- dissociation, ..> indirect effect, -/- lost interaction, ... state change.
- NEH16_05995 [penP]/NEH16_30950 [penP] -| beta-Lactam antibiotics
- beta-Lactam antibiotics -| mrdA; NEH16_23680 [ftsI]
- beta-Lactam antibiotics -> NEH16_10900 [oppA] group (NEH16_10900 [oppA], NEH16_10950 [oppA], NEH16_10895 [oppB], NEH16_10945 [oppB], NEH16_10890 [oppC], NEH16_10940 [oppC], NEH16_10885 [oppD], NEH16_10935 [oppD], NEH16_10880 [oppF], NEH16_10930 [oppF]) (indirect effect)
- beta-Lactam antibiotics -> NEH16_28470 [blaR1]
- NEH16_10900 [oppA] group -> NEH16_08895 [nagZ]/NEH16_10235 [nagZ]/NEH16_20910 [nagZ] (indirect effect)

Genes:
- NEH16_08895: beta-N-acetylhexosaminidase [K01207; EC 3.2.1.52]
- NEH16_10235: glycoside hydrolase family 3 protein [K01207; EC 3.2.1.52]
- NEH16_20910: glycoside hydrolase family 3 protein [K01207; EC 3.2.1.52]
- NEH16_10900: ABC transporter substrate-binding protein [K15580]
- NEH16_10950: ABC transporter substrate-binding protein [K15580]
- NEH16_10895: ABC transporter permease [K15581]
- NEH16_10945: ABC transporter permease [K15581]
- NEH16_10890: ABC transporter permease [K15582]
- NEH16_10940: ABC transporter permease [K15582]
- NEH16_10885: ABC transporter ATP-binding protein [K15583]
- NEH16_10935: ABC transporter ATP-binding protein [K15583]
- NEH16_10880: dipeptide ABC transporter ATP-binding protein [K10823]
- NEH16_10930: dipeptide ABC transporter ATP-binding protein [K10823]
- NEH16_28470: M56 family metallopeptidase [K02172]
- NEH16_05995: class A beta-lactamase-related serine hydrolase [K17836; EC 3.5.2.6]
- NEH16_30950: class A beta-lactamase-related serine hydrolase [K17836; EC 3.5.2.6]
- mrdA (NEH16_21420): penicillin-binding protein 2 [K05515; EC 3.4.16.4]
- NEH16_23680: penicillin-binding protein 2 [K03587; EC 3.4.16.4]
